Organism: Botrytis tulipae. Proteins placed by automatic annotation (unreviewed entries).

Sub-pathway: lanosterol from farnesyl diphosphate
Step 1 of 3: squalene synthase (EC 2.5.1.21). Genes: BTUL_0002g01490 (A0A4Z1F8D3)
  2 (2E,6E)-farnesyl diphosphate + NADH + H(+) = squalene + 2 diphosphate + NAD(+) [RHEA:32299]
  2 (2E,6E)-farnesyl diphosphate + NADPH + H(+) = squalene + 2 diphosphate + NADP(+) [RHEA:32295]
Step 2 of 3: squalene monooxygenase (EC 1.14.14.17). Genes: BTUL_0364g00010 (A0A4Z1EC92)
  squalene + reduced [NADPH--hemoprotein reductase] + O2 = (S)-2,3-epoxysqualene + oxidized [NADPH--hemoprotein reductase] + H2O + H(+) [RHEA:25282]

Pathway: lanosterol biosynthesis (terpene metabolism) in Botrytis tulipae.
